Organism: Stomoxys calcitrans. Proteins placed by automatic annotation (unreviewed entries).

Other members. Genes: 106083082 (A0A1I8PLK6)

Pathway: menaquinone biosynthesis (quinol/quinone metabolism) in Stomoxys calcitrans.
